Selenocysteinyl-tRNA(Sec) biosynthesis in Sinocyclocheilus rhinocerous

Class: Aminoacyl-tRNA biosynthesis. Proteins placed by automatic annotation (unreviewed entries).

Sub-pathway: selenocysteinyl-tRNA(Sec) from L-seryl-tRNA(Sec) (archaeal/eukaryal route)
Step 2 of 2: O-phospho-L-seryl-tRNA(Sec):L-selenocysteinyl-tRNA synthase (EC 2.9.1.2). Genes: LOC107709093 (A0A673HFD9), ENSSRHG00000035290.1 (A0A673KYQ0)
  O-phospho-L-seryl-tRNA(Sec) + selenophosphate + H2O = L-selenocysteinyl-tRNA(Sec) + 2 phosphate [RHEA:25041]
